One subsystem of phaeogem Pleurocladia lacustris, a genome-scale metabolic model of Pleurocladia lacustris: 6 reactions and 24 genes.

reaction | equation | compartment | EC | gene rule | PMID
RXN-21730 | D-sedoheptulose 7-phosphate + diphosphate <-> D-sedoheptulose 1,7-bisphosphate + phosphate + H+ | cytosol | - | (P_lacustris_contig595_12447_1) or (P_lacustris_contig2598_7785_1) | -
Sedoheptulose 1,7-bisphosphate D-glyceraldehyde-3-phosphate-lyase | D-sedoheptulose 1,7-bisphosphate <-> glycerone phosphate + D-erythrose 4-phosphate | cytosol | - | (P_lacustris_contig53_11706_1) or (P_lacustris_contig28_8202_1) or (P_lacustris_contig524_11636_1) or (P_lacustris_contig1196_1465_1 and P_lacustris_contig14_2769_1) or (P_lacustris_contig287_8314_1) or (P_lacustris_contig698_13565_1) or (P_lacustris_contig54_11829_1) or (P_lacustris_contig1196_1465_1) or (P_lacustris_contig350_9304_1) or (P_lacustris_contig524_11637_1) or (P_lacustris_contig524_11636_1 and P_lacustris_contig524_11637_1) or (P_lacustris_contig14_2769_1) | -
D-Fructose 6-phosphate:D-glyceraldehyde-3-phosphate glycolaldehyde transferase | D-erythrose 4-phosphate + D-xylulose 5-phosphate <-> β-D-fructofuranose 6-phosphate + D-glyceraldehyde 3-phosphate | cytosol | - | (P_lacustris_contig162_4000_1) or (P_lacustris_contig1117_957_1) or (P_lacustris_contig230_6887_1) or (P_lacustris_contig544_11872_1) or (P_lacustris_contig170_4439_1) | -
Sedoheptulose-7-phosphate:D-glyceraldehyde-3-phosphate | D-sedoheptulose 7-phosphate + D-glyceraldehyde 3-phosphate <-> D-ribose 5-phosphate + D-xylulose 5-phosphate | cytosol | - | (P_lacustris_contig1117_957_1) or (P_lacustris_contig162_4000_1) or (P_lacustris_contig230_6887_1) or (P_lacustris_contig544_11872_1) or (P_lacustris_contig170_4439_1) | -
D-Ribose-5-phosphate ketol-isomerase | D-ribose 5-phosphate <-> D-ribulose 5-phosphate | cytosol | - | (P_lacustris_contig330_9018_1) or (P_lacustris_contig75_14117_1) or (P_lacustris_contig212_6217_1) | -
D-Ribulose-5-phosphate 3-epimerase | D-ribulose 5-phosphate <-> D-xylulose 5-phosphate | cytosol | - | (P_lacustris_contig308_8647_1) or (P_lacustris_contig823_14785_1) or (P_lacustris_contig823_14785_1 and P_lacustris_contig823_14786_1) or (P_lacustris_contig324_8921_1) or (P_lacustris_contig823_14786_1) | -

Genes: P_lacustris_contig1117_957_1, P_lacustris_contig162_4000_1, P_lacustris_contig230_6887_1, P_lacustris_contig544_11872_1, P_lacustris_contig170_4439_1, P_lacustris_contig330_9018_1, P_lacustris_contig75_14117_1, P_lacustris_contig212_6217_1, P_lacustris_contig308_8647_1, P_lacustris_contig823_14785_1, P_lacustris_contig823_14786_1, P_lacustris_contig324_8921_1, P_lacustris_contig595_12447_1, P_lacustris_contig2598_7785_1, P_lacustris_contig53_11706_1, P_lacustris_contig28_8202_1, P_lacustris_contig524_11636_1, P_lacustris_contig1196_1465_1, P_lacustris_contig14_2769_1, P_lacustris_contig287_8314_1, P_lacustris_contig698_13565_1, P_lacustris_contig54_11829_1, P_lacustris_contig350_9304_1, P_lacustris_contig524_11637_1

Subsystem: pentose phosphate pathway (non-oxidative branch) II